One subsystem of EMBL GEMs Glutamicibacter arilaitensis Re117, a genome-scale metabolic model of Glutamicibacter arilaitensis Re117: 6 reactions and 4 genes.
The model file names no subsystems; reactions are grouped by the subsystem or pathway that their identifiers have in BiGG, VMH, KEGG or MetaCyc, so a group may be only a fragment of its pathway.

reaction | equation | compartment | EC | gene rule | PMID
Acetylornithine deacetylase | N2-Acetyl-L-ornithine + H2O → Acetate + L Ornithine | cytosol | 3.5.1.14, 3.5.1.16 | AARI_RS08920 | -
Ornithine transaminase | 2-Oxoglutarate + L Ornithine → L-Glutamate + L-Glutamate 5-semialdehyde | cytosol | 2.6.1.13 | - | -
Imidazolonepropionase | H2O + 4-Imidazolone-5-propanoate → N-Formimidoyl-L-glutamate | cytosol | 3.5.2, 3.5.2.7 | hutI | -
Tryptophanase  L cysteine | L-Cysteine + H2O → H+ + Hydrogen sulfide + Ammonium + Pyruvate | cytosol | 4.4.1.1, 4.4.1.28, 4.4.1.8 | AARI_RS03050 | -
L methionine S oxide reductase  trdrd | Reduced thioredoxin + L Methionine S oxide → H2O + L-Methionine + Oxidized thioredoxin | cytosol | 1.8.4.13, 1.8.4.14 | msrA | -
L methionine S oxide reductase  H2O2 | Hydrogen peroxide + L-Methionine → H2O + L Methionine S oxide | cytosol | - | msrA | -

Genes: AARI_RS08920, hutI, msrA, AARI_RS03050

Subsystem: Amino acids and related molecules